Organism: Phyllostachys edulis
Source: MapMan bin assignment (PLAZA 5.0)

Genes assigned to this bin (2):
- PH02Gene36382
- PH02Gene14841

MapMan bin: Vesicle trafficking > endocytic trafficking > ubiquitylated cargo adaptation > cargo deubiquitination > deubiquitinase recruiting protein (BRO1)
Identifier: 22.4.3.2.2
Parent bin: Vesicle trafficking > endocytic trafficking > ubiquitylated cargo adaptation > cargo deubiquitination
